Organism: Rhizophagus irregularis. Proteins placed by automatic annotation (unreviewed entries).

Sub-pathway: succinate from succinyl-CoA (ligase route)
Step 1 of 1: succinate--CoA ligase (ADP-forming) (EC 6.2.1.5). Genes: RhiirA4_404782 (A0A2I1GQ97)
  succinate + ATP + CoA = succinyl-CoA + ADP + phosphate [RHEA:17661]

Sub-pathway: fumarate from succinate (eukaryal route)
Step 1 of 1: succinate dehydrogenase (EC 1.3.5.1). Genes: RhiirA4_496610 (A0A2I1EYQ5), RhiirA4_402465 (A0A2I1GIF4)
  a quinone + succinate = fumarate + a quinol [RHEA:40523]

Not placed at a step:
Other members. Genes: RhiirA4_154434 (A0A2I1GDY1)

Pathway: tricarboxylic acid cycle (carbohydrate metabolism) in Rhizophagus irregularis.
